MapMan bin: RNA processing > RNA modification > thiolation > CTU1-URM1 pathway > CTU1-CTU2 tRNA thiouridylase complex > component CTU1
Species: Oryza alta
Database: MapMan bin assignment (PLAZA 5.0)
Identifier: 16.5.5.1.4.1
Parent bin: RNA processing > RNA modification > thiolation > CTU1-URM1 pathway > CTU1-CTU2 tRNA thiouridylase complex

Genes assigned to this bin (3):
- GWHGAZTO003667
- GWHGAZTO072548
- GWHGAZTO020937
